Lipopolysaccharide biosynthesis in Novosphingobium aromaticivorans DSM 12444

Class: Bacterial outer membrane biogenesis. Proteins placed by automatic annotation (unreviewed entries).

Member: 3-deoxy-8-phosphooctulonate synthase (EC 2.5.1.55). Genes: kdsA (Saro_0726, Q2GAF0)
  D-arabinose 5-phosphate + phosphoenolpyruvate + H2O = 3-deoxy-alpha-D-manno-2-octulosonate-8-phosphate + phosphate [RHEA:14053]
